Pathway: Monobactam biosynthesis - Alkalihalobacillus phoenicis
KEGG pathway aphe00261
Organism: Alkalihalobacillus phoenicis (Prokaryotes > Bacteria > Bacilli > Alkalihalobacillus)
Projected from a reference pathway through KEGG orthologs, so not all of it need apply to this organism.
Only part of this genome's gene assignments is listed here.
Class: Metabolism > Biosynthesis of other secondary metabolites

Monobactams are beta-lactam antibiotics containing a monocyclic beta-lactam nucleus, which is structurally different from penicillin and cephalosporin core structures with another fused ring. This diagram shows biosynthesis of nocardicin A, a naturally occurring monobactam, via the pentapeptide formed by condensation of L-4-hydroxyphenylglycine (L-pHPG), L-arginine and L-serine. Other naturally occurring monobactams are also shown but the biosynthetic pathway is not yet fully characterized. Sulfazecin and other 3-aminomonobactamic acid derivatives are derived from serine or threonine, and tabtoxinine-beta-lactam is a phytotoxin. Aztreonam, a synthetic monobactam originally isolated as SQ 26,180 from Chromobacterium violaceum, is the first clinically used monobactam.

## Reactions
  L-Aspartate => 4-Phospho-L-aspartate. ATP + L-Aspartate <=> ADP + 4-Phospho-L-aspartate (R00480, EC 2.7.2.4). Catalysed by aspartate kinase: dapG (AA0017_10150).
  (2S,4S)-4-Hydroxy-2,3,4,5-tetrahydrodipicolinate => 2,3,4,5-Tetrahydrodipicolinate. 2,3,4,5-Tetrahydrodipicolinate + NAD+ + H2O <=> (2S,4S)-4-Hydroxy-2,3,4,5-tetrahydrodipicolinate + NADH + H+ (R04198, EC 1.17.1.8). Catalysed by 4-hydroxy-tetrahydrodipicolinate reductase: dapB (AA0017_07505).
  (2S,4S)-4-Hydroxy-2,3,4,5-tetrahydrodipicolinate => 2,3,4,5-Tetrahydrodipicolinate. 2,3,4,5-Tetrahydrodipicolinate + NADP+ + H2O <=> (2S,4S)-4-Hydroxy-2,3,4,5-tetrahydrodipicolinate + NADPH + H+ (R04199, EC 1.17.1.8). Catalysed by 4-hydroxy-tetrahydrodipicolinate reductase: dapB.

## Other genes on the map
  asd (AA0017_10155): aspartate-semialdehyde dehydrogenase [K00133; EC 1.2.1.11]
